Fatty acid beta-oxidation in Hymenobacter oligotrophus

Class: Lipid metabolism. Proteins placed by automatic annotation (unreviewed entries).

Member: 3-hydroxyacyl-CoA dehydrogenase (EC 1.1.1.35). Genes: D3Y59_15405 (A0A3B7R2J6)
  a (3S)-3-hydroxyacyl-CoA + NAD(+) = a 3-oxoacyl-CoA + NADH + H(+) [RHEA:22432]
